Valine, leucine, and isoleucine metabolism in Eggerthella lenta DSM 11863
Subsystem of AGORA2 Eggerthella lenta DSM 11863, a genome-scale metabolic model of Eggerthella lenta DSM 11863, version 2.01. It holds 25 reactions and 26 genes.

reaction | equation | compartment | EC | gene rule | PMID
(R)-2,3-Dihydroxy-3-methylpentanoate:NADP+ oxidoreductase | (R)-2,3-Dihydroxy-3-methylpentanoate + NADP+ ⇌ (R)-3-Hydroxy-3-methyl-2-oxopentanoate + H+ + NADPH | cytosol | 1.1.1.86 | (Eggerthella_lenta_DSM11863.CDS.1715 or Eggerthella_lenta_DSM11863.CDS.1715_CDS) or (Eggerthella_lenta_DSM11863.CDS.1715_CDS or Eggerthella_lenta_DSM11863.CDS.1715) | -
(S)-2-Aceto-2-hydroxybutanoate isomerase | (S)-2-Aceto-2-hydroxybutanoate ⇌ (R)-3-Hydroxy-3-methyl-2-oxopentanoate | cytosol | 1.1.1.86, 5.4.99.3 | (Eggerthella_lenta_DSM11863.CDS.1715_CDS or Eggerthella_lenta_DSM11863.CDS.1715) or (Eggerthella_lenta_DSM11863.CDS.1715 or Eggerthella_lenta_DSM11863.CDS.1715_CDS) | -
acyl-CoA dehydrogenase (Isobutiryl-CoA) | 2 isobutyryl-CoA(4-) + O2 → 2 2-Methylprop-2-enoyl-CoA + 2 H2O | cytosol | 1.3.8.1 | Eggerthella_lenta_DSM11863.CDS.1741 or Eggerthella_lenta_DSM11863.CDS.1741_CDS | -
(2S)-alpha-Leucine 2,3-aminomutase | L-leucine ⇌ (3R)-beta-Leucine | cytosol | - | Eggerthella_lenta_DSM11863.CDS.2061_CDS or Eggerthella_lenta_DSM11863.CDS.2061 | -
dihydroxy-acid dehydratase (2,3-dihydroxy-3-methylbutanoate) | (R)-2,3-Dihydroxy-3-methylbutanoate → 3-methyl-2-oxobutanoate + H2O | cytosol | 4.2.1.9 | Eggerthella_lenta_DSM11863.CDS.1712_CDS or Eggerthella_lenta_DSM11863.CDS.1712 | -
3-methyl-2-oxobutanoate synthase | 3-Carboxy-3-hydroxy-4-methylpentanoate + CoA + H+ ⇌ 3-methyl-2-oxobutanoate + Acetyl-CoA + H2O | cytosol | 2.3.3.13, 4.1.3.12 | Eggerthella_lenta_DSM11863.CDS.1725_CDS or Eggerthella_lenta_DSM11863.CDS.1725 | -
Valine Transaminase | 2-Oxoglutarate + L-valine ⇌ 3-methyl-2-oxobutanoate + L-glutamate | cytosol | 2.6.1.42, 2.6.1.6 | Eggerthella_lenta_DSM11863.CDS.1595_CDS or Eggerthella_lenta_DSM11863.CDS.1595 | -
Isoleucine Transaminase | 2-Oxoglutarate + L-isoleucine ⇌ 3-methyl-2-oxopentanoate + L-glutamate | cytosol | 2.6.1.42 | Eggerthella_lenta_DSM11863.CDS.1595 or Eggerthella_lenta_DSM11863.CDS.1595_CDS | -
2-oxoisovalerate dehydrogenase (acylating; 3-methyl-2-oxopentanoate) | 3-methyl-2-oxopentanoate + CoA + NAD+ → 2-methylbutanoyl-CoA(4-) + CO2 + NADH | cytosol | 1.2.1.25 | - | -
(S)-2-methylbutanoyl-CoA:oxygen 2,3-oxidoreductase | 2 2-methylbutanoyl-CoA(4-) + O2 → 2 2-methylcrotonoyl-CoA(4-) + 2 H2O | cytosol | 1.3.8.1 | Eggerthella_lenta_DSM11863.CDS.1741_CDS or Eggerthella_lenta_DSM11863.CDS.1741 | -
Leucine Transaminase | 2-Oxoglutarate + L-leucine ⇌ 4-methyl-2-oxopentanoate + L-glutamate | cytosol | 2.6.1.42, 2.6.1.6, 2.6.1.67 | Eggerthella_lenta_DSM11863.CDS.1595 or Eggerthella_lenta_DSM11863.CDS.1595_CDS | -
2-oxoisovalerate dehydrogenase (acylating; 4-methyl-2-oxopentaoate) | 4-methyl-2-oxopentanoate + CoA + NAD+ ⇌ CO2 + Isovaleryl-CoA + NADH | cytosol | 1.2.1.25 | - | -
Dihydroxy-acid dehydratase (2,3-dihydroxy-3-methylpentanoate) | (R)-2,3-Dihydroxy-3-methylpentanoate → 3-methyl-2-oxopentanoate + H2O | cytosol | 4.2.1.9 | Eggerthella_lenta_DSM11863.CDS.1712 or Eggerthella_lenta_DSM11863.CDS.1712_CDS | -
(2R,3S)-3-methylmalate:NAD+ oxidoreductase | D-erythro-3-Methylmalate + NAD+ → 2-Oxobutanoate + CO2 + NADH | cytosol | - | Eggerthella_lenta_DSM11863.CDS.3218_CDS or Eggerthella_lenta_DSM11863.CDS.3218 | -
(S)-2-Aceto-2-hydroxybutanoate pyruvate-lyase (carboxylating) | 2-Oxobutanoate + Hydroxy ethyl Thiamin diphosphate ⇌ (S)-2-Aceto-2-hydroxybutanoate + Thiamine diphosphate | cytosol | 2.2.1.6 | (Eggerthella_lenta_DSM11863.CDS.1714 or Eggerthella_lenta_DSM11863.CDS.1714_CDS) and (Eggerthella_lenta_DSM11863.CDS.1713 or Eggerthella_lenta_DSM11863.CDS.1713_CDS) | -
pyruvatethiamin diphosphate acetaldehydetransferase | H+ + Pyruvate + Thiamine diphosphate → CO2 + Hydroxy ethyl Thiamin diphosphate | cytosol | 2.2.1.6 | (Eggerthella_lenta_DSM11863.CDS.1713_CDS or Eggerthella_lenta_DSM11863.CDS.1713) and (Eggerthella_lenta_DSM11863.CDS.1714_CDS or Eggerthella_lenta_DSM11863.CDS.1714) | -
2-Acetolactate pyruvate-lyase (carboxylating) | (S)-2-Acetolactate + Thiamine diphosphate ⇌ Hydroxy ethyl Thiamin diphosphate + Pyruvate | cytosol | 2.2.1.6 | (Eggerthella_lenta_DSM11863.CDS.1713_CDS or Eggerthella_lenta_DSM11863.CDS.1713) and (Eggerthella_lenta_DSM11863.CDS.1714_CDS or Eggerthella_lenta_DSM11863.CDS.1714) | -
3-isopropylmalate dehydrogenase (EC 1.1.1.85) | 3-Carboxy-2-hydroxy-4-methylpentanoate + NAD+ ⇌ 3-Carboxy-4-methyl-2-oxopentanoate + H+ + NADH | cytosol | 1.1.1.85 | (Eggerthella_lenta_DSM11863.CDS.3218 or Eggerthella_lenta_DSM11863.CDS.3218_CDS) or (Eggerthella_lenta_DSM11863.CDS.3218_CDS or Eggerthella_lenta_DSM11863.CDS.3218) | -
2-Oxo-4-methyl-3-carboxypentanoate decarboxylation | 3-Carboxy-4-methyl-2-oxopentanoate + H+ → 4-methyl-2-oxopentanoate + CO2 | cytosol | 1.1.1.85 | Eggerthella_lenta_DSM11863.CDS.3218_CDS or Eggerthella_lenta_DSM11863.CDS.3218 | -
3-isopropylmalate dehydratase | 3-Carboxy-2-hydroxy-4-methylpentanoate ⇌ 2-Isopropylmaleate + H2O | cytosol | 4.2.1.33 | (Eggerthella_lenta_DSM11863.CDS.3217_CDS or Eggerthella_lenta_DSM11863.CDS.3217) or (Eggerthella_lenta_DSM11863.CDS.3216 or Eggerthella_lenta_DSM11863.CDS.3216_CDS) or ((Eggerthella_lenta_DSM11863.CDS.3217_CDS or Eggerthella_lenta_DSM11863.CDS.3217) and (Eggerthella_lenta_DSM11863.CDS.3216 or Eggerthella_lenta_DSM11863.CDS.3216_CDS)) | -
2-isopropylmalate hydratase | 2-Isopropylmaleate + H2O ⇌ 3-Carboxy-3-hydroxy-4-methylpentanoate | cytosol | 4.2.1.33 | (Eggerthella_lenta_DSM11863.CDS.3217_CDS or Eggerthella_lenta_DSM11863.CDS.3217) or (Eggerthella_lenta_DSM11863.CDS.3216 or Eggerthella_lenta_DSM11863.CDS.3216_CDS) or ((Eggerthella_lenta_DSM11863.CDS.3216 or Eggerthella_lenta_DSM11863.CDS.3216_CDS) and (Eggerthella_lenta_DSM11863.CDS.3217_CDS or Eggerthella_lenta_DSM11863.CDS.3217)) | -
ketol-acid reductoisomerase (2,3-dihydroxy-3-methylbutanoate) | (R)-2,3-Dihydroxy-3-methylbutanoate + NADP+ ⇌ (S)-2-Acetolactate + H+ + NADPH | cytosol | 1.1.1.86 | (Eggerthella_lenta_DSM11863.CDS.1715 or Eggerthella_lenta_DSM11863.CDS.1715_CDS) or (Eggerthella_lenta_DSM11863.CDS.1715 or Eggerthella_lenta_DSM11863.CDS.1715_CDS) | -
(S)-2-Acetolactate isomerase | (S)-2-Acetolactate ⇌ 2-Oxo-3-hydroxyisovalerate | cytosol | 5.4.99.3, 1.1.1.86 | Eggerthella_lenta_DSM11863.CDS.1715 or Eggerthella_lenta_DSM11863.CDS.1715_CDS | -
ketol-acid reductoisomerase (2,3-dihydroxy-3-methylbutanoate) | (R)-2,3-Dihydroxy-3-methylbutanoate + NADP+ ⇌ 2-Oxo-3-hydroxyisovalerate + H+ + NADPH | cytosol | 1.1.1.86 | (Eggerthella_lenta_DSM11863.CDS.1715_CDS or Eggerthella_lenta_DSM11863.CDS.1715) or (Eggerthella_lenta_DSM11863.CDS.1715 or Eggerthella_lenta_DSM11863.CDS.1715_CDS) | -
(2R,3S)-2-methylmalyl-CoA hydro-lyase (2-methylfumaryl-CoA-forming) | L-erythro-3-Methylmalyl-CoA ⇌ H2O + H+ + Mesaconyl-CoA | cytosol | - | Eggerthella_lenta_DSM11863.CDS.1755_CDS or Eggerthella_lenta_DSM11863.CDS.2410 or Eggerthella_lenta_DSM11863.CDS.2410_CDS or Eggerthella_lenta_DSM11863.CDS.1755 | -